Protein neddylation in Exophiala aquamarina CBS 119918

Class: Protein modification. Proteins placed by automatic annotation (unreviewed entries).

Other members. Genes: A1O9_09986 (A0A072P2X8), A1O9_04884 (A0A072PIS8)
